Purine biosynthesis in Citricoccus muralis P2

Genome GCF_029637705.1 (Actinomycetota); 17 of 20 orthologous groups present.

- PurF, Glutamine phosphoribosylpyrophosphate amidotransferase (COG0034; EC 2.4.2.14): P8192_RS11560 (WP_278157190.1, 504 aa)
- PurD, Phosphoribosylamine-glycine ligase (COG0151; EC 6.3.4.13): P8192_RS11520 (WP_278157184.1, 425 aa)
- PurN, Folate-dependent phosphoribosylglycinamide formyltransferase (COG0299; EC 2.1.2.2): P8192_RS04145 (WP_270105999.1, 209 aa)
- PurU, Formyltetrahydrofolate hydrolase (COG0788; EC 3.5.1.10): P8192_RS04250 (WP_270105979.1, 295 aa), P8192_RS05070 (WP_278159017.1, 301 aa)
- PurL1, Phosphoribosylformylglycinamidine (FGAM) synthase, synthetase domain (COG0046; EC 6.3.5.3): P8192_RS02655 (WP_278158284.1, 772 aa)
- PurL2, Phosphoribosylformylglycinamidine (FGAM) synthase, glutamine amidotransferase domain (COG0047; EC 6.3.5.3): P8192_RS02660 (WP_278158285.1, 271 aa)
- PurS, Phosphoribosylformylglycinamidine (FGAM) synthase, PurS subunit (COG1828; EC 6.3.5.3): P8192_RS02665 (WP_270106259.1, 88 aa)
- PurM, Phosphoribosylaminoimidazole (AIR) synthetase (COG0150; EC 6.3.3.1): P8192_RS11565 (WP_278157191.1, 393 aa)
- PurK, Phosphoribosylaminoimidazole carboxylase (NCAIR synthetase) (COG0026; EC 6.3.4.18): P8192_RS04560 (WP_278158831.1, 391 aa)
- PurE, Phosphoribosylcarboxyaminoimidazole (NCAIR) mutase (COG0041; EC 5.4.99.18): P8192_RS04555 (WP_278158829.1, 194 aa)
- PurC, Phosphoribosylaminoimidazole-succinocarboxamide (SAICAR) synthase (COG0152; EC 6.3.2.6): P8192_RS11515 (WP_270107331.1, 301 aa)
- PurB, Adenylosuccinate lyase (COG0015; EC 4.3.2.2): P8192_RS13195 (WP_278157467.1, 474 aa), P8192_RS13270 (WP_278157481.1, 479 aa)
- PurH, Phosphoribosylaminoimidazolecarboxamide formyltransferase (AICAR transformylase) (COG0138; EC 2.1.2.3): P8192_RS04150 (WP_270105998.1, 566 aa)
- PurA, Adenylosuccinate synthase (COG0104; EC 6.3.4.4): P8192_RS01990 (WP_270106404.1, 431 aa)
- GuaB, IMP dehydrogenase/GMP reductase (COG0516; EC 1.1.1.205): P8192_RS06030 (WP_270105622.1, 486 aa), P8192_RS10315 (WP_278156820.1, 378 aa), P8192_RS10320 (WP_278156822.1, 514 aa)
- GuaA1, GMP synthase, glutamine amidotransferase domain (COG0518; EC 6.3.5.2): P8192_RS03195 (WP_278158455.1, 294 aa), P8192_RS10300 (WP_278156814.1, 534 aa)
- GuaA2, GMP synthase, PP-ATPase domain/subunit (COG0519; EC 6.3.5.2): P8192_RS10300 (WP_278156814.1, 534 aa)
Not found in this genome: PurT (COG0027), PurP (COG1759), PurO (COG3363)
